Urea degradation in Penicillium freii

Class: Nitrogen metabolism. Proteins placed by automatic annotation (unreviewed entries).

Sub-pathway: CO(2) and NH(3) from urea (urease route)
Step 1 of 1: urease (EC 3.5.1.5). Genes: ACN42_g4633 (A0A101MKX4), ACN42_g3486 (A0A124GS86)
  urea + 2 H2O + H(+) = hydrogencarbonate + 2 NH4(+) [RHEA:20557]
